Organism: Setaria viridis
Source: MapMan bin assignment (PLAZA 5.0)

Genes assigned to this bin (2):
- LOC117835140 (uncharacterized LOC117835140)
- LOC117856011 (uncharacterized LOC117856011)

MapMan bin: Protein homeostasis > ubiquitin-proteasome system > ubiquitin-fold protein conjugation > RUB/NEDD8 conjugation (neddylation) > RUB ligase E3 activities > RUB ligase E3 protein (RBX1)
Identifier: 19.2.2.3.4.1
Parent bin: Protein homeostasis > ubiquitin-proteasome system > ubiquitin-fold protein conjugation > RUB/NEDD8 conjugation (neddylation) > RUB ligase E3 activities
